Cyanoamino acid metabolism - Arthrobacter sulfonylureivorans
KEGG pathway asuf00460
Organism: Arthrobacter sulfonylureivorans (Prokaryotes > Bacteria > Actinomycetota > Arthrobacter)
The steps and any description are KEGG's general ones. This genome's genes are matched to them by orthology.
Class: Metabolism > Metabolism of other amino acids

Reactions:
- Formamide => Ammonia. Formamide + H2O <=> Formate + Ammonia (R00524, EC 3.5.1.49). Catalysed by formamidase: MNQ99_15180.
- alpha-Aminopropiononitrile => Alanine. alpha-Aminopropiononitrile + 2 H2O <=> Alanine + Ammonia (R03542, EC 3.5.5.1). Catalysed by nitrilase: MNQ99_07100, MNQ99_07105.
- gamma-Amino-gamma-cyanobutanoate => Glutamate. gamma-Amino-gamma-cyanobutanoate + 2 H2O <=> Glutamate + Ammonia (R01887, EC 3.5.5.1). Catalysed by nitrilase: MNQ99_07100, MNQ99_07105.
- L-Asparagine => L-Aspartate. L-Asparagine + H2O <=> L-Aspartate + Ammonia (R00485, EC 3.5.1.1). Catalysed by L-asparaginase: MNQ99_02060, MNQ99_16970.
- Dhurrin => (S)-4-Hydroxymandelonitrile. Dhurrin + H2O <=> (S)-4-Hydroxymandelonitrile + beta-D-Glucose (R10035, EC 3.2.1.21). Catalysed by beta-glucosidase: MNQ99_05225, MNQ99_12935.
- Glycine <=> L-Serine. 5,10-Methylenetetrahydrofolate + Glycine + H2O <=> Tetrahydrofolate + L-Serine (R00945, EC 2.1.2.1). Catalysed by glycine hydroxymethyltransferase: MNQ99_14230, MNQ99_15590.
- Prunasin => Mandelonitrile. Prunasin + H2O <=> Mandelonitrile + D-Glucose (R02558, EC 3.2.1.21). Catalysed by beta-glucosidase: MNQ99_05225, MNQ99_12935.
- Amygdalin => Prunasin. Prunasin + D-Glucose <=> Amygdalin + H2O (R02985, EC 3.2.1.21). Catalysed by beta-glucosidase: MNQ99_05225, MNQ99_12935.
- Lotaustralin => (2R)-2-Hydroxy-2-methylbutanenitrile. Lotaustralin + H2O <=> (2R)-2-Hydroxy-2-methylbutanenitrile + beta-D-Glucose (R10039, EC 3.2.1.21). Catalysed by beta-glucosidase: MNQ99_05225, MNQ99_12935.
- Linamarin => Acetone cyanohydrin. Linamarin + H2O <=> Acetone cyanohydrin + beta-D-Glucose (R10040, EC 3.2.1.21). Catalysed by beta-glucosidase: MNQ99_05225, MNQ99_12935.
